Limonene and pinene degradation in Kingella bonacorsii
Subsystem of 2796361.3 (emmamglass/ProbioticsAndWomensHealth), a genome-scale metabolic model of Kingella bonacorsii. It holds 3 reactions and 4 genes.
The model file names no subsystems; reactions are grouped by the subsystem or pathway that their identifiers have in BiGG, VMH, KEGG or MetaCyc, so a group may be only a fragment of its pathway.
Gene identifiers with a prefix, such as koa:H3L93_12910, appear to be sequence matches in KEGG and can belong to other species.

- Perillyl alcohol + NAD ⇌ Perillaldehyde + NADH + H+ in the cytosol. Perillyl-alcohol:NAD+ oxidoreductase (EC 1.1.1.144), encoded by ag:AAC25032.
- Perillaldehyde + H2O + NAD ⇌ Perillic acid + NADH + 2 H+ in the cytosol. Aldehyde:NAD+ oxidoreductase (EC 1.2.1.3), encoded by koa:H3L93_12910.
- (4S,7R)-4-Isopropenyl-7-methyl-2-oxo-oxepanone + H2O → (3S)-6-Hydroxy-3-isopropenyl-heptanoate + H+ in the cytosol. 4-isopropenyl-7-methyloxepan-2-one lactonohydrolase (EC 3.1.1.83), encoded by lmoi:VV02_08280 or kphy:AOZ06_24390.